EMBL GEMs Halolactibacillus alkaliphilus CGMCC 1 6843: Sterol Biosynthesis
Organism: Halolactibacillus alkaliphilus CGMCC 1 6843
6 reactions and 3 genes.
The model file names no subsystems; reactions are grouped by the subsystem or pathway that their identifiers have in BiGG, VMH, KEGG or MetaCyc, so a group may be only a fragment of its pathway.

- ATP + R Mevalonate => ADP + H+ + R 5 Phosphomevalonate in the cytosol. Mevalonate kinase  atp (EC 2.7.1.36), encoded by WP_089801385.1.
- ATP + R 5 Phosphomevalonate => ADP + R 5 Diphosphomevalonate in the cytosol. Phosphomevalonate kinase (EC 2.7.4.2), encoded by WP_089801389.1.
- ATP + R 5 Diphosphomevalonate => ADP + CO2 + Isopentenyl diphosphate + Phosphate in the cytosol. Diphosphomevalonate decarboxylase (EC 4.1.1.33), encoded by WP_089801387.1.
- CTP + R Mevalonate => CDP + H+ + R 5 Phosphomevalonate in the cytosol. Mevalonate kinase  ctp (EC 2.7.1.36), encoded by WP_089801385.1.
- GTP + R Mevalonate => GDP + H+ + R 5 Phosphomevalonate in the cytosol. Mevalonate kinase  gtp (EC 2.7.1.36), encoded by WP_089801385.1.
- UTP + R Mevalonate => H+ + UDP + R 5 Phosphomevalonate in the cytosol. Mevalonate kinase  utp (EC 2.7.1.36), encoded by WP_089801385.1.

Genes: WP_089801387.1, WP_089801385.1, WP_089801389.1